Iron-sulfur cluster biosynthesis in Photorhabdus temperata J3

Class: Cofactor biosynthesis. Proteins placed by automatic annotation (unreviewed entries).

Member: cysteine desulfurase (EC 2.8.1.7). Genes: iscS (O185_07105, U7R175)
  (sulfur carrier)-H + L-cysteine = (sulfur carrier)-SH + L-alanine [RHEA:43892]
Member: cysteine desulfurase (EC 2.8.1.7); selenocysteine lyase (EC 4.4.1.16). Genes: sufS (O185_18100, U7QWP0)
  (sulfur carrier)-H + L-cysteine = (sulfur carrier)-SH + L-alanine [RHEA:43892]
  L-selenocysteine + AH2 = hydrogenselenide + L-alanine + A + H(+) [RHEA:11632]
Other members. Genes: sufE (O185_18095, U7QZ90)
